Carbohydrates and related molecules in Woeseia oceani XK5
Subsystem of EMBL GEMs Woeseia oceani XK5, a genome-scale metabolic model of Woeseia oceani XK5. It holds 5 reactions and 3 genes.
The model file names no subsystems; reactions are grouped by the subsystem or pathway that their identifiers have in BiGG, VMH, KEGG or MetaCyc, so a group may be only a fragment of its pathway.

1. Aldehyde dehydrogenase  propanal  NAD
   H2O + NAD+ + Propanal → 2 H+ + NADH + Propionate (n-C3:0)  (cytosol)
   Genes: WP_082990165.1

2. Glyoxalate carboligase, EC 4.1.1.47
   2 Glyoxylate + H+ → CO2 + 2 Hydroxy 3 oxopropanoate  (cytosol)

3. 2 hydroxy 3 oxopropionate reductase  NAD, EC 1.1.1, 1.1.1.60
   (R)-Glycerate + NAD+ ⇌ H+ + NADH + 2 Hydroxy 3 oxopropanoate  (cytosol)
   Genes: WP_068616432.1

4. Inositol catabolic reactions  lumped
   ATP + 2-Inosose → ADP + Dihydroxyacetone phosphate + 2 H+ + Malonate semialdehyde  (cytosol)

5. Methyl cis aconitase
   2-Methylcitrate ⇌ Methylisocitrate  (cytosol)
   Genes: WP_068611626.1